Pectin biosynthesis in Miscanthus lutarioriparius

Class: Glycan metabolism. Proteins placed by automatic annotation (unreviewed entries).

Other members. Genes: NCGR_LOCUS1670 (A0A811M9C7), NCGR_LOCUS878 (A0A811MCJ9), NCGR_LOCUS2124 (A0A811MG66), NCGR_LOCUS7078 (A0A811MK59), NCGR_LOCUS3954 (A0A811MKT2), NCGR_LOCUS7488 (A0A811ML99), NCGR_LOCUS6275 (A0A811MSC8), NCGR_LOCUS10817 (A0A811MYX1), NCGR_LOCUS12293 (A0A811MZE7), NCGR_LOCUS9537 (A0A811N0P5), NCGR_LOCUS10836 (A0A811N5B6), NCGR_LOCUS12631 (A0A811NAF2), NCGR_LOCUS16417 (A0A811NGC0), NCGR_LOCUS15123 (A0A811NHM2), NCGR_LOCUS16772 (A0A811NIQ4), NCGR_LOCUS20454 (A0A811NUL2), NCGR_LOCUS24716 (A0A811PA78), NCGR_LOCUS29392 (A0A811PCA1), NCGR_LOCUS27896 (A0A811PIC3), NCGR_LOCUS33328 (A0A811PP34), NCGR_LOCUS32917 (A0A811PZM6), NCGR_LOCUS36991 (A0A811Q2U2), NCGR_LOCUS37201 (A0A811Q3E0), NCGR_LOCUS34725 (A0A811Q4T0), NCGR_LOCUS39990 (A0A811Q7A6), NCGR_LOCUS37253 (A0A811QA73), NCGR_LOCUS40055 (A0A811QBS4), NCGR_LOCUS37002 (A0A811QCK1), NCGR_LOCUS42869 (A0A811QTA2), NCGR_LOCUS42836 (A0A811QTF0), NCGR_LOCUS45473 (A0A811QZR9), NCGR_LOCUS48903 (A0A811R6E8), NCGR_LOCUS50566 (A0A811RB60), NCGR_LOCUS50589 (A0A811RBF4), NCGR_LOCUS51919 (A0A811RF63), NCGR_LOCUS52006 (A0A811RFE0), NCGR_LOCUS53001 (A0A811RH89), NCGR_LOCUS54054 (A0A811RK14), NCGR_LOCUS54058 (A0A811RL62), NCGR_LOCUS57567 (A0A811RW29), NCGR_LOCUS59395 (A0A811RZ55), NCGR_LOCUS62299 (A0A811S9E2), NCGR_LOCUS64771 (A0A811SGX9), NCGR_LOCUS64772 (A0A811SHC7), NCGR_LOCUS66194 (A0A811SIU3), NCGR_LOCUS68149 (A0A811SMC1), NCGR_LOCUS68074 (A0A811SP76)
